Pathway: Protein export - Periweissella cryptocerci
KEGG pathway wei03060
Organism: Periweissella cryptocerci (Prokaryotes > Bacteria > Bacilli > Periweissella)
The steps and any description are KEGG's general ones. This genome's genes are matched to them by orthology.
Only part of this genome's gene assignments is listed here.
Class: Genetic Information Processing > Folding, sorting and degradation

The protein export is the active transport of proteins from the cytoplasm to the exterior of the cell, or to the periplasmic compartment in Gram-negative bacteria. The sec dependent pathway is the general protein export system that transports newly synthesized proteins into or across the cell membrane. The translocation channel is formed from a conserved trimeric membrane protein complex, called the Sec61/SecY complex. The twin-arginine translocation (Tat) pathway is another protein transport system that transports folded proteins in bacteria, archaea, and chloroplasts. Many Tat systems comprise three functionally different membrane proteins, TatA, TatB, and TatC, but TatA and TatE seem to have overlapping functions, with TatA having by far the more important role.

Genes:
ffs (EQG49_04670): signal recognition particle 4.5S RNA [K01983]
secA (EQG49_05265): preprotein translocase subunit SecA [K03070; EC 7.4.2.8]
secE (EQG49_04760): preprotein translocase subunit SecE [K03073]
secG (EQG49_03065): preprotein translocase subunit SecG [K03075]
secY (EQG49_05815): preprotein translocase subunit SecY [K03076]
lepB (EQG49_07370): signal peptidase I [K03100; EC 3.4.21.89]
EQG49_12360: signal peptidase II [K03101; EC 3.4.23.36]
EQG49_11525: signal recognition particle protein [K03106; EC 3.6.5.4]
ftsY (EQG49_11515): fused signal recognition particle receptor [K03110]
yajC (EQG49_10070): preprotein translocase subunit YajC [K03210]
